# Vitamin B6 metabolism - Ehrlichia sp. JZT12
KEGG pathway ehj00750
Organism: Ehrlichia sp. JZT12 (Prokaryotes > Bacteria > Alphaproteobacteria > Ehrlichia)
The steps and any description are KEGG's general ones. This genome's genes are matched to them by orthology.
Class: Metabolism > Metabolism of cofactors and vitamins

Reactions
* 3-Amino-2-oxopropyl phosphate => Pyridoxine phosphate. 3-Amino-2-oxopropyl phosphate + 1-Deoxy-D-xylulose 5-phosphate <=> Pyridoxine phosphate + Orthophosphate + 2 H2O (R05838, EC 2.6.99.2). Catalysed by pyridoxine 5-phosphate synthase: K6025_02210.
* Pyridoxine phosphate => Pyridoxal phosphate. Pyridoxine phosphate + Oxygen <=> Hydrogen peroxide + Pyridoxal phosphate (R00278, EC 1.4.3.5). Catalysed by pyridoxamine 5'-phosphate oxidase: pdxH (K6025_01685).
* Pyridoxine <=> Pyridoxal. Pyridoxine + Oxygen <=> Pyridoxal + Hydrogen peroxide (R01711, EC 1.4.3.5). Catalysed by pyridoxamine 5'-phosphate oxidase: pdxH.
* Pyridoxamine phosphate => Pyridoxal phosphate. Pyridoxamine phosphate + H2O + Oxygen <=> Pyridoxal phosphate + Ammonia + Hydrogen peroxide (R00277, EC 1.4.3.5). Catalysed by pyridoxamine 5'-phosphate oxidase: pdxH.
* Pyridoxamine <=> Pyridoxal. Pyridoxamine + H2O + Oxygen <=> Pyridoxal + Ammonia + Hydrogen peroxide (R01710, EC 1.4.3.5). Catalysed by pyridoxamine 5'-phosphate oxidase: pdxH.
